MapMan bin: Enzyme classification > EC_2 transferases > EC_2.6 transferase transferring nitrogenous group
Species: Lotus japonicus
Database: MapMan bin assignment (MapMan store resource 543)
Identifier: 50.2.6
Parent bin: Enzyme classification > EC_2 transferases

Genes assigned to this bin (1):
- lotjagi2g1v0316700_lc
